One subsystem of EMBL GEMs Idiomarina planktonica CGMCC 1 12458, a genome-scale metabolic model of Idiomarina planktonica CGMCC 1 12458: 105 reactions and 34 genes.
The model file names no subsystems; reactions are grouped by the subsystem or pathway that their identifiers have in BiGG, VMH, KEGG or MetaCyc, so a group may be only a fragment of its pathway.

1. 3-oxoacyl-[acyl-carrier-protein] reductase (n-C4:0), EC 1.1.1.100
   Acetoacetyl-ACP + H+ + NADPH ⇌ (3R)-3-Hydroxyacyl-[acyl-carrier protein] + NADP+  (cytosol)
   Genes: WP_086433831.1 or WP_086434125.1 or WP_086434362.1 or WP_086434614.1

2. 3-hydroxyacyl-[acyl-carrier-protein] dehydratase (n-C4:0), EC 4.2.1.58
   (3R)-3-Hydroxyacyl-[acyl-carrier protein] → But-2-enoyl-[acyl-carrier protein] + H2O  (cytosol)
   Genes: WP_086434153.1 or WP_086434867.1

3. Enoyl-[acyl-carrier-protein] reductase (NADH) (n-C4:0), EC 2.3.1.-
   But-2-enoyl-[acyl-carrier protein] + H+ + NADH → Butyryl-ACP (n-C4:0ACP) + NAD+  (cytosol)

4. 3-oxoacyl-[acyl-carrier-protein] synthase (n-C6:0), EC 2.3.1.86
   Butyryl-ACP (n-C4:0ACP) + H+ + Malonyl-[acyl-carrier protein] → 3-Oxohexanoyl-[acyl-carrier protein] + Acyl carrier protein + CO2  (cytosol)
   Genes: WP_086433971.1 or WP_086434759.1

5. 3-oxoacyl-[acyl-carrier-protein] reductase (n-C6:0), EC 2.3.1.86
   3-Oxohexanoyl-[acyl-carrier protein] + H+ + NADPH ⇌ (R)-3-Hydroxyhexanoyl-[acyl-carrier protein] + NADP+  (cytosol)
   Genes: WP_086433831.1 or WP_086434125.1 or WP_086434362.1 or WP_086434614.1

6. 3-hydroxyacyl-[acyl-carrier-protein] dehydratase (n-C6:0), EC 4.2.1.59
   (R)-3-Hydroxyhexanoyl-[acyl-carrier protein] → H2O + Trans-Hex-2-enoyl-[acyl-carrier protein]  (cytosol)
   Genes: WP_086434153.1 or WP_086434867.1

7. Enoyl-[acyl-carrier-protein] reductase (NADH) (n-C6:0), EC 2.3.1.-
   H+ + NADH + Trans-Hex-2-enoyl-[acyl-carrier protein] → Hexanoyl-ACP (n-C6:0ACP) + NAD+  (cytosol)

8. 3-oxoacyl-[acyl-carrier-protein] synthase (n-C8:0), EC 2.3.1.86
   H+ + Hexanoyl-ACP (n-C6:0ACP) + Malonyl-[acyl-carrier protein] → 3-Oxooctanoyl-[acyl-carrier protein] + Acyl carrier protein + CO2  (cytosol)
   Genes: WP_086433971.1 or WP_086434759.1

9. 3-oxoacyl-[acyl-carrier-protein] reductase (n-C8:0), EC 2.3.1.86
   3-Oxooctanoyl-[acyl-carrier protein] + H+ + NADPH ⇌ (R)-3-Hydroxyoctanoyl-[acyl-carrier protein] + NADP+  (cytosol)
   Genes: WP_086433831.1 or WP_086434125.1 or WP_086434362.1 or WP_086434614.1

10. 3-hydroxyacyl-[acyl-carrier-protein] dehydratase (n-C8:0), EC 4.2.1.59
   (R)-3-Hydroxyoctanoyl-[acyl-carrier protein] → H2O + Trans-Oct-2-enoyl-[acyl-carrier protein]  (cytosol)
   Genes: WP_086434153.1 or WP_086434867.1

11. Enoyl-[acyl-carrier-protein] reductase (NADPH) (n-C8:0), EC 2.3.1.86
   H+ + NADPH + Trans-Oct-2-enoyl-[acyl-carrier protein] → NADP+ + Octanoyl-ACP (n-C8:0ACP)  (cytosol)

12. 3-oxoacyl-[acyl-carrier-protein] synthase (n-C10:0), EC 2.3.1.86
   H+ + Malonyl-[acyl-carrier protein] + Octanoyl-ACP (n-C8:0ACP) → 3-Oxodecanoyl-[acyl-carrier protein] + Acyl carrier protein + CO2  (cytosol)
   Genes: WP_086433971.1 or WP_086434759.1

13. 3-oxoacyl-[acyl-carrier-protein] reductase (n-C10:0), EC 2.3.1.86
   3-Oxodecanoyl-[acyl-carrier protein] + H+ + NADPH ⇌ (R)-3-Hydroxydecanoyl-[acyl-carrier protein] + NADP+  (cytosol)
   Genes: WP_086433831.1 or WP_086434125.1 or WP_086434362.1 or WP_086434614.1

14. 3-hydroxyacyl-[acyl-carrier-protein] dehydratase (n-C10:0), EC 4.2.1.59
   (R)-3-Hydroxydecanoyl-[acyl-carrier protein] → H2O + Trans-Dec-2-enoyl-[acyl-carrier protein]  (cytosol)
   Genes: WP_086434153.1 or WP_086434867.1

15. Trans-2-decenoyl-ACP isomerase
   Trans-Dec-2-enoyl-[acyl-carrier protein] ⇌ Cis-dec-3-enoyl-[acyl-carrier protein] (n-C10:1)  (cytosol)
   Genes: WP_086434867.1

16. 3-oxoacyl-[acyl-carrier-protein] synthase (n-C12:1), EC 2.3.1.41
   Cis-dec-3-enoyl-[acyl-carrier protein] (n-C10:1) + H+ + Malonyl-[acyl-carrier protein] → 3-oxo-cis-dodec-5-enoyl-[acyl-carrier protein] + Acyl carrier protein + CO2  (cytosol)
   Genes: WP_086433971.1 or WP_086434759.1

17. 3-oxoacyl-[acyl-carrier-protein] reductase (n-C12:1), EC 1.1.1.100
   3-oxo-cis-dodec-5-enoyl-[acyl-carrier protein] + H+ + NADPH → (R)-3-hydroxy-cis-dodec-5-enoyl-[acyl-carrier protein] + NADP+  (cytosol)
   Genes: WP_086433831.1 or WP_086434125.1 or WP_086434362.1 or WP_086434614.1

18. 3-hydroxyacyl-[acyl-carrier-protein] dehydratase (n-C12:1), EC 4.2.1.61
   (R)-3-hydroxy-cis-dodec-5-enoyl-[acyl-carrier protein] → H2O + Trans-3-cis-5-dodecenoyl-[acyl-carrier protein]  (cytosol)
   Genes: WP_086434153.1 or WP_086434867.1

19. Enoyl-[acyl-carrier-protein] reductase (NADPH) (n-C12:1), EC 1.3.1.10
   H+ + NADPH + Trans-3-cis-5-dodecenoyl-[acyl-carrier protein] → Cis-dodec-5-enoyl-[acyl-carrier protein] (n-C12:1) + NADP+  (cytosol)

20. 3-oxoacyl-[acyl-carrier-protein] synthase (n-C14:1), EC 2.3.1.41
   Cis-dodec-5-enoyl-[acyl-carrier protein] (n-C12:1) + H+ + Malonyl-[acyl-carrier protein] → 3-oxo-cis-myristol-7-eoyl-[acyl-carrier protein] + Acyl carrier protein + CO2  (cytosol)
   Genes: WP_086433971.1 or WP_086434759.1

21. 3-oxoacyl-[acyl-carrier-protein] reductase (n-C14:1), EC 1.1.1.100
   3-oxo-cis-myristol-7-eoyl-[acyl-carrier protein] + H+ + NADPH → (R)-3-hydroxy-cis-myristol-7-eoyl-[acyl-carrier protein] + NADP+  (cytosol)
   Genes: WP_086433831.1 or WP_086434125.1 or WP_086434362.1 or WP_086434614.1

22. 3-hydroxyacyl-[acyl-carrier-protein] dehydratase (n-C14:1), EC 4.2.1.61
   (R)-3-hydroxy-cis-myristol-7-eoyl-[acyl-carrier protein] → H2O + Trans-3-cis-7-myristoleoyl-[acyl-carrier protein]  (cytosol)
   Genes: WP_086434153.1 or WP_086434867.1

23. Enoyl-[acyl-carrier-protein] reductase (NADPH) (n-C14:1), EC 1.3.1.10
   H+ + NADPH + Trans-3-cis-7-myristoleoyl-[acyl-carrier protein] → NADP+ + Cis-tetradec-7-enoyl-[acyl-carrier protein] (n-C14:1)  (cytosol)

24. 3-oxoacyl-[acyl-carrier-protein] synthase (n-C16:1), EC 2.3.1.41
   H+ + Malonyl-[acyl-carrier protein] + Cis-tetradec-7-enoyl-[acyl-carrier protein] (n-C14:1) → 3-oxo-cis-palm-9-eoyl-[acyl-carrier protein] + Acyl carrier protein + CO2  (cytosol)
   Genes: WP_086433971.1 or WP_086434759.1

25. 3-oxoacyl-[acyl-carrier-protein] reductase (n-C16:1), EC 1.1.1.100
   3-oxo-cis-palm-9-eoyl-[acyl-carrier protein] + H+ + NADPH → (R)-3-hydroxy-cis-palm-9-eoyl-[acyl-carrier protein] + NADP+  (cytosol)
   Genes: WP_086433831.1 or WP_086434125.1 or WP_086434362.1 or WP_086434614.1

26. 3-hydroxyacyl-[acyl-carrier-protein] dehydratase (n-C16:1), EC 4.2.1.61
   (R)-3-hydroxy-cis-palm-9-eoyl-[acyl-carrier protein] → H2O + Trans-3-cis-9-palmitoleoyl-[acyl-carrier protein]  (cytosol)
   Genes: WP_086434153.1 or WP_086434867.1

27. Enoyl-[acyl-carrier-protein] reductase (NADPH) (n-C16:1), EC 1.3.1.10
   H+ + NADPH + Trans-3-cis-9-palmitoleoyl-[acyl-carrier protein] → Cis-hexadec-9-enoyl-[acyl-carrier protein] (n-C16:1) + NADP+  (cytosol)

28. 3-oxoacyl-[acyl-carrier-protein] synthase (n-C18:1), EC 2.3.1.179
   H+ + Cis-hexadec-9-enoyl-[acyl-carrier protein] (n-C16:1) + Malonyl-[acyl-carrier protein] → 3-oxo-cis-vacc-11-enoyl-[acyl-carrier protein] + Acyl carrier protein + CO2  (cytosol)
   Genes: WP_086433971.1 or WP_086434759.1

29. 3-oxoacyl-[acyl-carrier-protein] reductase (n-C18:1), EC 1.1.1.100
   3-oxo-cis-vacc-11-enoyl-[acyl-carrier protein] + H+ + NADPH → (R)-3-hydroxy-cis-vacc-11-enoyl-[acyl-carrier protein] + NADP+  (cytosol)
   Genes: WP_086433831.1 or WP_086434125.1 or WP_086434362.1 or WP_086434614.1

30. 3-hydroxyacyl-[acyl-carrier-protein] dehydratase (n-C18:1), EC 4.2.1.61
   (R)-3-hydroxy-cis-vacc-11-enoyl-[acyl-carrier protein] → H2O + Trans-3-cis-11-vacceoyl-[acyl-carrier protein]  (cytosol)
   Genes: WP_086434153.1 or WP_086434867.1

31. Enoyl-[acyl-carrier-protein] reductase (NADPH) (n-C18:1), EC 1.3.1.10
   H+ + NADPH + Trans-3-cis-11-vacceoyl-[acyl-carrier protein] → NADP+ + Cis-octadec-11-enoyl-[acyl-carrier protein] (n-C18:1)  (cytosol)

32. Acyl-[acyl-carrier-protein] synthetase  (n-C14:1), EC 6.2.1.20
   Acyl carrier protein + ATP + Tetradecenoate (n-C14:1) → AMP + Diphosphate + Cis-tetradec-7-enoyl-[acyl-carrier protein] (n-C14:1)  (cytosol)

33. Acyl-[acyl-carrier-protein] synthetase  (n-C16:1)
   Acyl carrier protein + ATP + Hexadecenoate (n-C16:1) → AMP + Cis-hexadec-9-enoyl-[acyl-carrier protein] (n-C16:1) + Diphosphate  (cytosol)

34. Acyl-[acyl-carrier-protein] synthetase  (n-C12:0), EC 6.2.1.
   Acyl carrier protein + ATP + Dodecanoate (n-C12:0) → AMP + Dodecanoyl-ACP (n-C12:0ACP) + Diphosphate  (cytosol)

35. 3-oxoacyl-[acyl-carrier-protein] synthase (n-C14:0), EC 2.3.1.86
   Dodecanoyl-ACP (n-C12:0ACP) + H+ + Malonyl-[acyl-carrier protein] → 3-Oxotetradecanoyl-[acyl-carrier protein] + Acyl carrier protein + CO2  (cytosol)
   Genes: WP_086433971.1 or WP_086434759.1

36. 3-oxoacyl-[acyl-carrier-protein] reductase (n-C14:0), EC 2.3.1.86
   3-Oxotetradecanoyl-[acyl-carrier protein] + H+ + NADPH ⇌ (R)-3-Hydroxytetradecanoyl-[acyl-carrier protein] + NADP+  (cytosol)
   Genes: WP_086433831.1 or WP_086434125.1 or WP_086434362.1 or WP_086434614.1

37. 3-hydroxyacyl-[acyl-carrier-protein] dehydratase (n-C14:0), EC 4.2.1.59
   (R)-3-Hydroxytetradecanoyl-[acyl-carrier protein] → H2O + Trans-Tetradec-2-enoyl-[acyl-carrier protein]  (cytosol)
   Genes: WP_086434153.1 or WP_086434867.1

38. Enoyl-[acyl-carrier-protein] reductase (NADPH) (n-C14:0), EC 2.3.1.86
   H+ + NADPH + Trans-Tetradec-2-enoyl-[acyl-carrier protein] → Myristoyl-ACP (n-C14:0ACP) + NADP+  (cytosol)

39. 3-oxoacyl-[acyl-carrier-protein] synthase (n-C16:0), EC 2.3.1.86
   H+ + Malonyl-[acyl-carrier protein] + Myristoyl-ACP (n-C14:0ACP) → 3-Oxohexadecanoyl-[acyl-carrier protein] + Acyl carrier protein + CO2  (cytosol)
   Genes: WP_086433971.1 or WP_086434759.1

40. 3-oxoacyl-[acyl-carrier-protein] reductase (n-C16:0), EC 2.3.1.86
   3-Oxohexadecanoyl-[acyl-carrier protein] + H+ + NADPH ⇌ R-3-hydroxypalmitoyl-[acyl-carrier protein] + NADP+  (cytosol)
   Genes: WP_086433831.1 or WP_086434125.1 or WP_086434362.1 or WP_086434614.1

41. 3-hydroxyacyl-[acyl-carrier-protein] dehydratase (n-C16:0), EC 4.2.1.59
   R-3-hydroxypalmitoyl-[acyl-carrier protein] → H2O + Trans-Hexadec-2-enoyl-[acyl-carrier protein]  (cytosol)
   Genes: WP_086434153.1 or WP_086434867.1

42. Enoyl-[acyl-carrier-protein] reductase (NADH) (n-C16:0), EC 1.3.1.9
   H+ + NADH + Trans-Hexadec-2-enoyl-[acyl-carrier protein] → NAD+ + Palmitoyl-ACP (n-C16:0ACP)  (cytosol)

43. 3-oxoacyl-[acyl-carrier-protein] synthase (n-C18:0), EC 2.3.1.41
   H+ + Malonyl-[acyl-carrier protein] + Palmitoyl-ACP (n-C16:0ACP) → 3-Oxooctadecanoyl-[acyl-carrier protein] + Acyl carrier protein + CO2  (cytosol)
   Genes: WP_086433971.1 or WP_086434759.1

44. 3-oxoacyl-[acyl-carrier-protein] reductase (n-C18:0), EC 1.1.1.100
   3-Oxooctadecanoyl-[acyl-carrier protein] + H+ + NADPH ⇌ (R)-3-Hydroxyoctadecanoyl-[acyl-carrier protein] + NADP+  (cytosol)
   Genes: WP_086433831.1 or WP_086434125.1 or WP_086434362.1 or WP_086434614.1

45. 3-hydroxyacyl-[acyl-carrier-protein] dehydratase (n-C18:0), EC 4.2.1.61
   (R)-3-Hydroxyoctadecanoyl-[acyl-carrier protein] → H2O + Trans-octadec-2-enoyl-[acyl-carrier protein]  (cytosol)
   Genes: WP_086434153.1 or WP_086434867.1

46. Enoyl-[acyl-carrier-protein] reductase (NADH) (n-C18:0), EC 1.3.1.9
   H+ + NADH + Trans-octadec-2-enoyl-[acyl-carrier protein] → NAD+ + Octadecanoyl-ACP (n-C18:0ACP)  (cytosol)

47. Acyl-[acyl-carrier-protein] synthetase  (n-C10:0), EC 6.2.1.20
   Acyl carrier protein + ATP + Decanoate (n-C10:0) → AMP + Decanoyl-ACP (n-C10:0ACP) + Diphosphate  (cytosol)

48. 3-oxoacyl-[acyl-carrier-protein] synthase (n-C12:0), EC 2.3.1.86
   Decanoyl-ACP (n-C10:0ACP) + H+ + Malonyl-[acyl-carrier protein] → 3-Oxododecanoyl-[acyl-carrier protein] + Acyl carrier protein + CO2  (cytosol)
   Genes: WP_086433971.1 or WP_086434759.1

49. 3-oxoacyl-[acyl-carrier-protein] reductase (n-C12:0), EC 2.3.1.86
   3-Oxododecanoyl-[acyl-carrier protein] + H+ + NADPH ⇌ (R)-3-Hydroxydodecanoyl-[acyl-carrier protein] + NADP+  (cytosol)
   Genes: WP_086433831.1 or WP_086434125.1 or WP_086434362.1 or WP_086434614.1

50. 3-hydroxyacyl-[acyl-carrier-protein] dehydratase (n-C12:0), EC 4.2.1.59
   (R)-3-Hydroxydodecanoyl-[acyl-carrier protein] → H2O + Trans-Dodec-2-enoyl-[acyl-carrier protein]  (cytosol)
   Genes: WP_086434153.1 or WP_086434867.1

51. Enoyl-[acyl-carrier-protein] reductase (NADPH) (n-C12:0), EC 2.3.1.86
   H+ + NADPH + Trans-Dodec-2-enoyl-[acyl-carrier protein] → Dodecanoyl-ACP (n-C12:0ACP) + NADP+  (cytosol)

52. Acyl-[acyl-carrier-protein] synthetase  (n-C8:0), EC 6.2.1.
   Acyl carrier protein + ATP + Octanoate (n-C8:0) → AMP + Octanoyl-ACP (n-C8:0ACP) + Diphosphate  (cytosol)

53. D-alanine-D-alanine ligase (reversible), EC 6.3.2.4
   2 D-Alanine + ATP ⇌ ADP + D-Alanyl-D-alanine + H+ + Phosphate  (cytosol)
   Genes: WP_086433642.1

54. UDP-N-acetylmuramoyl-L-alanyl-D-glutamyl-meso-2,6-diaminopimeloyl-D-alanyl-D-alanine synthetase, EC 6.3.2.10
   D-Alanyl-D-alanine + ATP + UDP-N-acetylmuramoyl-L-alanyl-D-gamma-glutamyl-meso-2,6-diaminopimelate → ADP + H+ + Phosphate + UDP-N-acetylmuramoyl-L-alanyl-D-glutamyl-meso-2,6-diaminopimeloyl-D-alanyl-D-alanine  (cytosol)
   Genes: WP_086433637.1

55. Phospho-N-acetylmuramoyl-pentapeptide-transferase (meso-2,6-diaminopimelate), EC 2.7.8.13
   Undecaprenyl phosphate + UDP-N-acetylmuramoyl-L-alanyl-D-glutamyl-meso-2,6-diaminopimeloyl-D-alanyl-D-alanine → Undecaprenyl-diphospho-N-acetylmuramoyl-L-alanyl-D-glutamyl-meso-2,6-diaminopimeloyl-D-alanyl-D-alanine + UMP  (cytosol)
   Genes: WP_086433638.1

56. UDP-N-acetylglucosamine-N-acetylmuramyl-(pentapeptide)pyrophosphoryl-undecaprenol N-acetylglucosamine transferase, EC 2.4.1.227
   UDP-N-acetyl-D-glucosamine + Undecaprenyl-diphospho-N-acetylmuramoyl-L-alanyl-D-glutamyl-meso-2,6-diaminopimeloyl-D-alanyl-D-alanine → H+ + Undecaprenyl-diphospho-N-acetylmuramoyl-(N-acetylglucosamine)-L-ala-D-glu-meso-2,6-diaminopimeloyl-D-ala-D-ala + UDP  (cytosol)
   Genes: WP_086433640.1

57. Fatty-acid-CoA ligase (decanoate transport via vectoral Co-A coupling)
   ATP [cytosol] + CoA [cytosol] + Decanoate (n-C10:0) [periplasm] + H+ [periplasm] → AMP [cytosol] + Decanoyl-CoA (n-C10:0CoA) [cytosol] + H+ [cytosol] + Diphosphate [cytosol]
   Genes: WP_086433832.1 or WP_086434722.1 or WP_086435068.1

58. Fatty-acid-CoA thioesterase (decanoate), EC 3.1.2.2
   Decanoyl-CoA (n-C10:0CoA) + H2O → CoA + Decanoate (n-C10:0) + H+  (cytosol)
   Genes: WP_086434558.1

59. Fatty-acid-CoA ligase (dodecanoate transport via vectoral Co-A coupling)
   ATP [cytosol] + CoA [cytosol] + Dodecanoate (n-C12:0) [periplasm] + H+ [periplasm] → AMP [cytosol] + Dodecanoyl-CoA (n-C12:0CoA) [cytosol] + H+ [cytosol] + Diphosphate [cytosol]
   Genes: WP_086433832.1 or WP_086434722.1 or WP_086435068.1

60. Fatty-acid-CoA thioesterase (dodecanoate), EC 3.1.2.2
   Dodecanoyl-CoA (n-C12:0CoA) + H2O → CoA + Dodecanoate (n-C12:0) + H+  (cytosol)
   Genes: WP_086434558.1

61. Fatty-acid-CoA ligase (tetradecanoate transport via vectoral Co-A coupling)
   ATP [cytosol] + CoA [cytosol] + H+ [periplasm] + Tetradecanoate (n-C14:0) [periplasm] → AMP [cytosol] + H+ [cytosol] + Diphosphate [cytosol] + Tetradecanoyl-CoA (n-C14:0CoA) [cytosol]
   Genes: WP_086433832.1 or WP_086434722.1 or WP_086435068.1

62. Fatty-acid-CoA thioesterase (tetradecanoate), EC 3.1.2.2
   H2O + Tetradecanoyl-CoA (n-C14:0CoA) → CoA + H+ + Tetradecanoate (n-C14:0)  (cytosol)
   Genes: WP_086434558.1

63. Fatty-acid-CoA ligase (tetradecenoate transport via vectoral Co-A coupling)
   ATP [cytosol] + CoA [cytosol] + H+ [periplasm] + Tetradecenoate (n-C14:1) [periplasm] → AMP [cytosol] + H+ [cytosol] + Diphosphate [cytosol] + Tetradecenoyl-CoA (n-C14:1CoA) [cytosol]
   Genes: WP_086433832.1 or WP_086434722.1 or WP_086435068.1

64. Fatty-acid-CoA thioesterase (tetradecenoate)
   H2O + Tetradecenoyl-CoA (n-C14:1CoA) → CoA + H+ + Tetradecenoate (n-C14:1)  (cytosol)
   Genes: WP_086434558.1

65. Fatty-acid-CoA ligase (hexadecanoate transport via vectoral Co-A coupling)
   ATP [cytosol] + CoA [cytosol] + H+ [periplasm] + Hexadecanoate (n-C16:0) [periplasm] → AMP [cytosol] + H+ [cytosol] + Palmitoyl-CoA (n-C16:0CoA) [cytosol] + Diphosphate [cytosol]
   Genes: WP_086433832.1 or WP_086434722.1 or WP_086435068.1

66. Fatty-acid-CoA thioesterase (hexadecanoate), EC 3.1.2.22
   H2O + Palmitoyl-CoA (n-C16:0CoA) → CoA + H+ + Hexadecanoate (n-C16:0)  (cytosol)
   Genes: WP_086434558.1

67. Fatty-acid-CoA ligase (hexadecenoate transport via vectoral Co-A coupling)
   ATP [cytosol] + CoA [cytosol] + H+ [periplasm] + Hexadecenoate (n-C16:1) [periplasm] → AMP [cytosol] + H+ [cytosol] + Hexadecenoyl-CoA (n-C16:1CoA) [cytosol] + Diphosphate [cytosol]
   Genes: WP_086433832.1 or WP_086434722.1 or WP_086435068.1

68. Fatty-acid-CoA thioesterase (hexadecenoate)
   H2O + Hexadecenoyl-CoA (n-C16:1CoA) → CoA + H+ + Hexadecenoate (n-C16:1)  (cytosol)
   Genes: WP_086434558.1

69. Fatty-acid-CoA ligase (octadecanoate transport via vectoral Co-A coupling)
   ATP [cytosol] + CoA [cytosol] + H+ [periplasm] + Octadecanoate (n-C18:0) [periplasm] → AMP [cytosol] + H+ [cytosol] + Diphosphate [cytosol] + Stearoyl-CoA (n-C18:0CoA) [cytosol]
   Genes: WP_086433832.1 or WP_086434722.1 or WP_086435068.1

70. Fatty-acid-CoA thioesterase (octadecanoate), EC 3.1.2.2
   H2O + Stearoyl-CoA (n-C18:0CoA) → CoA + H+ + Octadecanoate (n-C18:0)  (cytosol)
   Genes: WP_086434558.1

71. Fatty-acid-CoA ligase (octadecenoate transport via vectoral Co-A coupling)
   ATP [cytosol] + CoA [cytosol] + H+ [periplasm] + Octadecenoate (n-C18:1) [periplasm] → AMP [cytosol] + H+ [cytosol] + Octadecenoyl-CoA (n-C18:1CoA) [cytosol] + Diphosphate [cytosol]
   Genes: WP_086433832.1 or WP_086434722.1 or WP_086435068.1

72. Fatty-acid-CoA thioesterase (octadecenoate)
   H2O + Octadecenoyl-CoA (n-C18:1CoA) → CoA + H+ + Octadecenoate (n-C18:1)  (cytosol)
   Genes: WP_086434558.1

73. Fatty-acid-CoA ligase (hexanoate transport via vectoral Co-A coupling)
   ATP [cytosol] + CoA [cytosol] + H+ [periplasm] + Hexanoate (n-C6:0) [periplasm] → AMP [cytosol] + H+ [cytosol] + Hexanoyl-CoA (n-C6:0CoA) [cytosol] + Diphosphate [cytosol]
   Genes: WP_086433832.1 or WP_086434722.1 or WP_086435068.1

74. Fatty-acid-CoA thioesterase (hexanoate)
   H2O + Hexanoyl-CoA (n-C6:0CoA) → CoA + H+ + Hexanoate (n-C6:0)  (cytosol)
   Genes: WP_086434558.1

75. Fatty-acid-CoA ligase (octanoate transport via vectoral Co-A coupling)
   ATP [cytosol] + CoA [cytosol] + H+ [periplasm] + Octanoate (n-C8:0) [periplasm] → AMP [cytosol] + H+ [cytosol] + Octanoyl-CoA (n-C8:0CoA) [cytosol] + Diphosphate [cytosol]
   Genes: WP_086433832.1 or WP_086434722.1 or WP_086435068.1

76. Fatty-acid-CoA thioesterase (octanoate)
   H2O + Octanoyl-CoA (n-C8:0CoA) → CoA + H+ + Octanoate (n-C8:0)  (cytosol)
   Genes: WP_086434558.1

77. Glucosamine-1-phosphate N-acetyltransferase, EC 2.3.1.157
   Acetyl-CoA + D-Glucosamine 1-phosphate → N-Acetyl-D-glucosamine 1-phosphate + CoA + H+  (cytosol)
   Genes: WP_086433254.1 or WP_086435459.1

78. UDP-N-acetylglucosamine diphosphorylase, EC 2.7.7.23
   N-Acetyl-D-glucosamine 1-phosphate + H+ + UTP → Diphosphate + UDP-N-acetyl-D-glucosamine  (cytosol)
   Genes: WP_086433254.1 or WP_086435459.1

79. UDP-N-acetylglucosamine 1-carboxyvinyltransferase, EC 2.5.1.7
   Phosphoenolpyruvate + UDP-N-acetyl-D-glucosamine → Phosphate + UDP-N-acetyl-3-O-(1-carboxyvinyl)-D-glucosamine  (cytosol)
   Genes: WP_086433615.1

80. UDP-N-acetylenolpyruvoylglucosamine reductase, EC 1.3.1.98
   H+ + NADPH + UDP-N-acetyl-3-O-(1-carboxyvinyl)-D-glucosamine → NADP+ + UDP-N-acetylmuramate  (cytosol)
   Genes: WP_086435585.1

81. UDP-N-acetylmuramoyl-L-alanine synthetase, EC 6.3.2.8
   L-Alanine + ATP + UDP-N-acetylmuramate → ADP + H+ + Phosphate + UDP-N-acetylmuramoyl-L-alanine  (cytosol)
   Genes: WP_086433641.1

82. UDP-N-acetylmuramoyl-L-alanyl-D-glutamate synthetase, EC 6.3.2.9
   ATP + D-Glutamate + UDP-N-acetylmuramoyl-L-alanine → ADP + H+ + Phosphate + UDP-N-acetylmuramoyl-L-alanyl-D-glutamate  (cytosol)
   Genes: WP_086434801.1

83. UDP-N-acetylmuramoyl-L-alanyl-D-glutamyl-meso-2,6-diaminopimelate synthetase, EC 6.3.2.13
   Meso-2,6-Diaminoheptanedioate + ATP + UDP-N-acetylmuramoyl-L-alanyl-D-glutamate → ADP + H+ + Phosphate + UDP-N-acetylmuramoyl-L-alanyl-D-gamma-glutamyl-meso-2,6-diaminopimelate  (cytosol)
   Genes: WP_086433636.1

84. Alpha-D-glucose cytidylyltransferase, EC 2.7.7.33
   CTP + D-Glucose 1-phosphate + H+ ⇌ Diphosphate + CDP-glucose  (cytosol)

85. CDP glucose 4 6 dehydratase, EC 4.2.1.45
   CDP-glucose → H2O + CDP-4-dehydro-6-deoxy-D-glucose  (cytosol)

86. CDP 4 dehydro 6 deoxyglucose reductase
   H+ + NADH + CDP-4-dehydro-6-deoxy-D-glucose → H2O + NAD+ + CDP-4-dehydro-3-6-dideoxy-D-glucose  (cytosol)

87. CDP abequose synthase
   H+ + NADH + CDP-4-dehydro-3-6-dideoxy-D-glucose → NAD+ + CDP-abequose  (cytosol)

88. Abequosyl transferase
   CDP-abequose + Undecaprenyl diphosphate galactose-rhamnose-mannose → CDP + H+ + Undecaprenyl diphosphate galactose-rhamnose-mannose-abequose  (cytosol)

89. O-antigen Acetyl-Transferase
   Acetyl-CoA + Undecaprenyl diphosphate galactose-rhamnose-mannose-abequose → CoA + Undecaprenyl diphosphate galactose-rhamnose-mannose-abequose-acetyl  (cytosol)

90. Glucose-1-phosphate thymidylyltransferase, EC 2.7.7.24
   DTTP + D-Glucose 1-phosphate + H+ → DTDPglucose + Diphosphate  (cytosol)
   Genes: WP_086433850.1

91. DTDPglucose 4,6-dehydratase, EC 4.2.1.46
   DTDPglucose → DTDP-4-dehydro-6-deoxy-D-glucose + H2O  (cytosol)
   Genes: WP_086433851.1 or WP_086433855.1

92. DTDP-4-dehydrorhamnose 3,5-epimerase, EC 5.1.3.13
   DTDP-4-dehydro-6-deoxy-D-glucose → DTDP-4-dehydro-6-deoxy-L-mannose  (cytosol)

93. DTDP-4-dehydrorhamnose reductase, EC 1.1.1.133
   DTDP-4-dehydro-6-deoxy-L-mannose + H+ + NADPH → DTDP-L-rhamnose + NADP+  (cytosol)

94. Rhamnosyl transferase
   DTDP-L-rhamnose + Undecaprenyl diphosphate galactose → DTDP + H+ + Undecaprenyl diphosphate galactose-rhamnose  (cytosol)

95. Mannosyl transferase
   GDP-D-mannose + Undecaprenyl diphosphate galactose-rhamnose → GDP + H+ + Undecaprenyl diphosphate galactose-rhamnose-mannose  (cytosol)

96. UTP-glucose-1-phosphate uridylyltransferase (irreversible), EC 2.7.7.9
   D-Glucose 1-phosphate + H+ + UTP → Diphosphate + UDPglucose  (cytosol)
   Genes: WP_086433900.1 or WP_086435459.1

97. UDPglucose 6-dehydrogenase, EC 1.1.1.22
   H2O + 2 NAD+ + UDPglucose → 3 H+ + 2 NADH + UDP-D-glucuronate  (cytosol)
   Genes: WP_086433777.1

98. Glutamine-fructose-6-phosphate transaminase, EC 2.6.1.16
   D-Fructose 6-phosphate + L-Glutamine → D-Glucosamine 6-phosphate + L-Glutamate  (cytosol)
   Genes: WP_086433253.1

99. Phosphoglucosamine mutase, EC 5.4.2.10
   D-Glucosamine 1-phosphate ⇌ D-Glucosamine 6-phosphate  (cytosol)
   Genes: WP_086434029.1 or WP_086434501.1

100. Myo-inositol 1-phosphatase, EC 3.1.3.25
   H2O + 1D-myo-Inositol 1-phosphate → Myo-Inositol + Phosphate  (cytosol)
   Genes: WP_086433723.1

101. Phospholipase A (phosphatidylglycerol)
   H2O + 0.02 Phosphatidylglycerol (Ecoli) → H+ + 0.36 Hexadecanoate (n-C16:0) + 0.07 Hexadecenoate (n-C16:1) + 0.5 Octadecenoate (n-C18:1) + 0.02 Tetradecanoate (n-C14:0) + 0.05 Tetradecenoate (n-C14:1) + 0.02 Acyl-glycerophosphoglycerol (E.coli)  (cytosol)
   Genes: WP_086433571.1

102. Lysophospholipase L (acyl-glycerophosphoglycerol)
   H2O + 0.02 Acyl-glycerophosphoglycerol (E.coli) → Glycerophosphoglycerol + H+ + 0.36 Hexadecanoate (n-C16:0) + 0.07 Hexadecenoate (n-C16:1) + 0.5 Octadecenoate (n-C18:1) + 0.02 Tetradecanoate (n-C14:0) + 0.05 Tetradecenoate (n-C14:1)  (cytosol)

103. Undecaprenyl-diphosphatase
   H2O + Undecaprenyl diphosphate → H+ + Phosphate + Undecaprenyl phosphate  (cytosol)
   Genes: WP_086435551.1

104. Undecaprenol-phosphate galactosephosphotransferase
   2 H+ + Undecaprenyl phosphate + UDPgalactose → UMP + Undecaprenyl diphosphate galactose  (cytosol)

105. Undecaprenyl-diphosphatase (periplasm)
   H2O + Undecaprenyl diphosphate → H+ + Phosphate + Undecaprenyl phosphate  (extracellular space)
   Genes: WP_086435551.1

Genes: WP_086434153.1, WP_086434867.1, WP_086433831.1, WP_086434125.1, WP_086434362.1, WP_086434614.1, WP_086433971.1, WP_086434759.1, WP_086433642.1, WP_086434558.1, WP_086433832.1, WP_086434722.1, WP_086435068.1, WP_086433254.1, WP_086435459.1, WP_086433850.1, WP_086433900.1, WP_086433253.1, WP_086433723.1, WP_086433638.1, WP_086434029.1, WP_086434501.1, WP_086433571.1, WP_086433851.1, WP_086433855.1, WP_086433636.1, WP_086433615.1, WP_086433640.1, WP_086434801.1, WP_086433641.1, WP_086435585.1, WP_086435551.1, WP_086433777.1, WP_086433637.1

Subsystem: Cell Envelope Biosynthesis